L-tryptophan biosynthesis in Devosia crocina

Class: Amino-acid biosynthesis. Proteins placed by automatic annotation (unreviewed entries).

Sub-pathway: L-tryptophan from chorismate
Step 1 of 5: anthranilate synthase (EC 4.1.3.27). Genes: trpE (SAMN05216456_1743, A0A1I7NDE2)
  chorismate + L-glutamine = anthranilate + pyruvate + L-glutamate + H(+) [RHEA:21732]
Step 2 of 5: anthranilate phosphoribosyltransferase (EC 2.4.2.18). Genes: trpD (SAMN05216456_1745, A0A1I7NDK3)
  N-(5-phospho-beta-D-ribosyl)anthranilate + diphosphate = 5-phospho-alpha-D-ribose 1-diphosphate + anthranilate [RHEA:11768]
Step 3 of 5: phosphoribosylanthranilate isomerase (EC 5.3.1.24). Genes: trpF (SAMN05216456_3161, A0A1I7NTC3)
  N-(5-phospho-beta-D-ribosyl)anthranilate = 1-(2-carboxyphenylamino)-1-deoxy-D-ribulose 5-phosphate [RHEA:21540]
Step 4 of 5: indole-3-glycerol-phosphate synthase (EC 4.1.1.48). Genes: trpC (SAMN05216456_1746, A0A1I7NDS4)
  1-(2-carboxyphenylamino)-1-deoxy-D-ribulose 5-phosphate + H(+) = (1S,2R)-1-C-(indol-3-yl)glycerol 3-phosphate + CO2 + H2O [RHEA:23476]
Step 5 of 5: tryptophan synthase (EC 4.2.1.20). Genes: trpA (SAMN05216456_3163, A0A1I7NTH0), trpB (SAMN05216456_3162, A0A1I7NTI7)
  (1S,2R)-1-C-(indol-3-yl)glycerol 3-phosphate + L-serine = D-glyceraldehyde 3-phosphate + L-tryptophan + H2O [RHEA:10532]
